DTTP biosynthesis in Nocardioides jishulii

Class: Pyrimidine metabolism. Proteins placed by automatic annotation (unreviewed entries).

Member: thymidylate synthase (EC 2.1.1.45). Genes: thyA (FC770_09475, A0A4U2YN21)
  dUMP + (6R)-5,10-methylene-5,6,7,8-tetrahydrofolate = 7,8-dihydrofolate + dTMP [RHEA:12104]
